Organism: Physcomitrium patens
Source: MapMan bin assignment (MapMan store resource 542)

Genes assigned to this bin (6):
pp3c1_22230v3.1, pp3c22_6390v3.1, pp3c19_10210v3.1, pp3c1_8530v3.1, pp3c20_15200v3.1, pp3c3_27330v3.1

MapMan bin: Protein modification > methylation > lysine N-methyltransferase activities > SETD-type lysine N-methyltransferase
Identifier: 18.10.1.1
Parent bin: Protein modification > methylation > lysine N-methyltransferase activities
